CDP-diacylglycerol biosynthesis in Lacrimispora celerecrescens

Class: Phospholipid metabolism. Proteins placed by automatic annotation (unreviewed entries).

Sub-pathway: CDP-diacylglycerol from sn-glycerol 3-phosphate
Step 3 of 3: phosphatidate cytidylyltransferase (EC 2.7.7.41). Genes: IO98_13330 (A0A084JL38)
  a 1,2-diacyl-sn-glycero-3-phosphate + CTP + H(+) = a CDP-1,2-diacyl-sn-glycerol + diphosphate [RHEA:16229]
